Isopentenyl diphosphate biosynthesis via DXP pathway in Fontimonas thermophila

Class: Isoprenoid biosynthesis. Proteins placed by automatic annotation (unreviewed entries).

Sub-pathway: isopentenyl diphosphate from 1-deoxy-D-xylulose 5-phosphate
Step 1 of 6: 1-deoxy-D-xylulose-5-phosphate reductoisomerase (EC 1.1.1.267). Genes: dxr (SAMN04488120_10213, A0A1I2HKX3)
  2-C-methyl-D-erythritol 4-phosphate + NADP(+) = 1-deoxy-D-xylulose 5-phosphate + NADPH + H(+) [RHEA:13717]
Step 2 of 6: 2-C-methyl-D-erythritol 4-phosphate cytidylyltransferase (EC 2.7.7.60). Genes: ispD (SAMN04488120_10230, A0A1I2HLG8)
  2-C-methyl-D-erythritol 4-phosphate + CTP + H(+) = 4-CDP-2-C-methyl-D-erythritol + diphosphate [RHEA:13429]
Step 3 of 6: 4-(cytidine 5'-diphospho)-2-C-methyl-D-erythritol kinase (EC 2.7.1.148). Genes: ispE (SAMN04488120_10467, A0A1I2ILC0)
  4-CDP-2-C-methyl-D-erythritol + ATP = 4-CDP-2-C-methyl-D-erythritol 2-phosphate + ADP + H(+) [RHEA:18437]
Step 4 of 6: 2-C-methyl-D-erythritol 2,4-cyclodiphosphate synthase (EC 4.6.1.12). Genes: ispF (SAMN04488120_10231, A0A1I2HLZ5)
  4-CDP-2-C-methyl-D-erythritol 2-phosphate = 2-C-methyl-D-erythritol 2,4-cyclic diphosphate + CMP [RHEA:23864]
Step 5 of 6: (E)-4-hydroxy-3-methylbut-2-enyl-diphosphate synthase (flavodoxin) (EC 1.17.7.3). Genes: ispG (SAMN04488120_10826, A0A1I2JKI5)
  (2E)-4-hydroxy-3-methylbut-2-enyl diphosphate + oxidized [flavodoxin] + H2O + 2 H(+) = 2-C-methyl-D-erythritol 2,4-cyclic diphosphate + reduced [flavodoxin] [RHEA:43604]
Step 6 of 6: 4-hydroxy-3-methylbut-2-enyl diphosphate reductase (EC 1.17.7.4). Genes: ispH (SAMN04488120_11917, A0A1I2KHY8)
  dimethylallyl diphosphate + 2 oxidized [2Fe-2S]-[ferredoxin] + H2O = (2E)-4-hydroxy-3-methylbut-2-enyl diphosphate + 2 reduced [2Fe-2S]-[ferredoxin] + 2 H(+) [RHEA:24825]
  isopentenyl diphosphate + 2 oxidized [2Fe-2S]-[ferredoxin] + H2O = (2E)-4-hydroxy-3-methylbut-2-enyl diphosphate + 2 reduced [2Fe-2S]-[ferredoxin] + 2 H(+) [RHEA:24488]
